Menaquinone biosynthesis in Belliella buryatensis

Class: Quinol/quinone metabolism. Proteins placed by automatic annotation (unreviewed entries).

Sub-pathway: menaquinol from 1,4-dihydroxy-2-naphthoate
Step 1 of 2: 1,4-dihydroxy-2-naphthoate polyprenyltransferase (EC 2.5.1.74). Genes: menA (SAMN06295967_11188, A0A239F530)
  an all-trans-polyprenyl diphosphate + 1,4-dihydroxy-2-naphthoate + H(+) = a 2-demethylmenaquinol + CO2 + diphosphate [RHEA:26478]
Step 2 of 2: demethylmenaquinone methyltransferase (EC 2.1.1.163). Genes: menG (SAMN06295967_10240, A0A239AZW4)
  a 2-demethylmenaquinol + S-adenosyl-L-methionine = a menaquinol + S-adenosyl-L-homocysteine + H(+) [RHEA:42640]

Not placed at a step:
Member: 2-succinyl-5-enolpyruvyl-6-hydroxy-3-cyclohexene-1-carboxylic-acid synthase (EC 2.2.1.9). Genes: menD (SAMN06295967_101143, A0A239AIJ1)
  isochorismate + 2-oxoglutarate + H(+) = 5-enolpyruvoyl-6-hydroxy-2-succinyl-cyclohex-3-ene-1-carboxylate + CO2 [RHEA:25593]
Member: 1,4-dihydroxy-2-naphthoyl-CoA synthase (EC 4.1.3.36). Genes: menB (SAMN06295967_10516, A0A239CGU4)
  2-succinylbenzoyl-CoA + H(+) = 1,4-dihydroxy-2-naphthoyl-CoA + H2O [RHEA:26562]
